Pantothenate and CoA biosynthesis - Phyllobacterium zundukense
KEGG pathway pht00770
Organism: Phyllobacterium zundukense (Prokaryotes > Bacteria > Alphaproteobacteria > Phyllobacterium)
Genes are placed on KEGG's reference pathway by orthology. The organism may not use every step.
Class: Metabolism > Metabolism of cofactors and vitamins

## Pantothenate biosynthesis, valine/L-aspartate => pantothenate (module M00119, complete in this genome)
1. L-Valine <=> 3-Methyl-2-oxobutanoic acid. L-Valine + 2-Oxoglutarate <=> 3-Methyl-2-oxobutanoic acid + L-Glutamate (R01214, EC 2.6.1.42). Catalysed by branched-chain amino acid aminotransferase: BLM14_04065, BLM14_12665, BLM14_26320.
2. 3-Methyl-2-oxobutanoic acid => 2-Dehydropantoate. 5,10-Methylenetetrahydrofolate + 3-Methyl-2-oxobutanoic acid + H2O <=> Tetrahydrofolate + 2-Dehydropantoate (R01226, EC 2.1.2.11). Catalysed by 3-methyl-2-oxobutanoate hydroxymethyltransferase: BLM14_03305, BLM14_11565, BLM14_26225.
3. 2-Dehydropantoate <=> (R)-Pantoate. (R)-Pantoate + NADP+ <=> 2-Dehydropantoate + NADPH + H+ (R02472, EC 1.1.1.169). Catalysed by 2-dehydropantoate 2-reductase: BLM14_15880, BLM14_20780, BLM14_21430.
4. New starting compound: L-Aspartate => beta-Alanine. L-Aspartate <=> beta-Alanine + CO2 (R00489, EC 4.1.1.11). Catalysed by aspartate 1-decarboxylase: BLM14_26605, BLM14_27255.
5. (R)-Pantoate + beta-Alanine => Pantothenate. ATP + (R)-Pantoate + beta-Alanine <=> AMP + Diphosphate + Pantothenate (R02473, EC 6.3.2.1). Catalysed by pantoate--beta-alanine ligase: BLM14_11570.

## Coenzyme A biosynthesis, pantothenate => CoA (module M00120, complete in this genome)
1. Pantothenate => D-4'-Phosphopantothenate. ATP + Pantothenate <=> ADP + D-4'-Phosphopantothenate (R03018, EC 2.7.1.33). Catalysed by type I pantothenate kinase: BLM14_18775.
2. D-4'-Phosphopantothenate => (R)-4'-Phosphopantothenoyl-L-cysteine. CTP + D-4'-Phosphopantothenate + L-Cysteine <=> CMP + Diphosphate + (R)-4'-Phosphopantothenoyl-L-cysteine (R04231, EC 6.3.2.5). Catalysed by phosphopantothenoylcysteine decarboxylase / phosphopantothenate---cysteine ligase: BLM14_17005.
3. (R)-4'-Phosphopantothenoyl-L-cysteine => Pantetheine 4'-phosphate. (R)-4'-Phosphopantothenoyl-L-cysteine <=> Pantetheine 4'-phosphate + CO2 (R03269, EC 4.1.1.36). Catalysed by phosphopantothenoylcysteine decarboxylase / phosphopantothenate---cysteine ligase: BLM14_17005.
4. Pantetheine 4'-phosphate <=> Dephospho-CoA. ATP + Pantetheine 4'-phosphate <=> Diphosphate + Dephospho-CoA (R03035, EC 2.7.7.3). Catalysed by pantetheine-phosphate adenylyltransferase: BLM14_09300.
5. Dephospho-CoA => CoA. ATP + Dephospho-CoA <=> ADP + CoA (R00130, EC 2.7.1.24). Catalysed by dephospho-CoA kinase: BLM14_18865.

## Pyrimidine degradation, uracil => beta-alanine, thymine => 3-aminoisobutanoate (module M00046, complete in this genome)
1. Uracil <=> 5,6-Dihydrouracil. 5,6-Dihydrouracil + NAD+ <=> Uracil + NADH + H+ (R00977, EC 1.3.1.1). Catalysed by dihydropyrimidine dehydrogenase (NAD+) subunit PreT: BLM14_17855; dihydropyrimidine dehydrogenase (NAD+) subunit PreA: BLM14_17850.
2. 5,6-Dihydrouracil => 3-Ureidopropionate. 5,6-Dihydrouracil + H2O <=> 3-Ureidopropionate (R02269, EC 3.5.2.2). Catalysed by dihydropyrimidinase: BLM14_17830.
3. 3-Ureidopropionate => beta-Alanine. 3-Ureidopropionate + H2O <=> beta-Alanine + CO2 + Ammonia (R00905, EC 3.5.1.6). Catalysed by beta-ureidopropionase / N-carbamoyl-L-amino-acid hydrolase: BLM14_01285, BLM14_17835, BLM14_25660.
4. New starting compound: Thymine => (R)-5,6-Dihydrothymine. (R)-5,6-Dihydrothymine + NAD+ <=> Thymine + NADH + H+ (R11026, EC 1.3.1.1). Catalysed by dihydropyrimidine dehydrogenase (NAD+) subunit PreT: BLM14_17855; dihydropyrimidine dehydrogenase (NAD+) subunit PreA: BLM14_17850.
5. (R)-5,6-Dihydrothymine => (R)-3-Ureidoisobutyrate. (R)-5,6-Dihydrothymine + H2O <=> (R)-3-Ureidoisobutyrate (R03055, EC 3.5.2.2). Catalysed by dihydropyrimidinase: BLM14_17830.
6. (R)-3-Ureidoisobutyrate => (R)-3-Amino-2-methylpropanoate. (R)-3-Ureidoisobutyrate + H2O <=> (R)-3-Amino-2-methylpropanoate + CO2 + Ammonia (R04666, EC 3.5.1.6). Catalysed by beta-ureidopropionase / N-carbamoyl-L-amino-acid hydrolase: BLM14_01285, BLM14_17835, BLM14_25660.

## Further reactions
- 3-Aminopropanal => beta-Alanine. 3-Aminopropanal + NAD+ + H2O <=> beta-Alanine + NADH + H+ (R00904, EC 1.2.1.3). Catalysed by aldehyde dehydrogenase (NAD+): BLM14_07945, BLM14_08100, BLM14_14350, BLM14_20655, BLM14_23400.
- Pantetheine 4'-phosphate <=> Dephospho-CoA. Dephospho-CoA + H2O <=> Pantetheine 4'-phosphate + AMP (R03036, EC 3.6.1.9). Catalysed by nucleoside triphosphate diphosphatase: BLM14_08595.
- CoA + Apo-[acyl-carrier protein] => Acyl-carrier protein + Adenosine 3',5'-bisphosphate. CoA + Apo-[acyl-carrier protein] <=> Adenosine 3',5'-bisphosphate + Acyl-carrier protein (R01625, EC 2.7.8.7, 2.7.8.-). Catalysed by holo-[acyl-carrier protein] synthase: BLM14_11630; 4'-phosphopantetheinyl transferase: BLM14_29935.
- Pyruvate => (S)-2-Acetolactate. (S)-2-Acetolactate + CO2 <=> 2 Pyruvate (R00226, EC 2.2.1.6). Catalysed by acetolactate synthase I/II/III large subunit: BLM14_04660, BLM14_05120, BLM14_07950, BLM14_22100, BLM14_25705; acetolactate synthase I/III small subunit: BLM14_05125.
- (S)-2-Acetolactate => (R)-2,3-Dihydroxy-3-methylbutanoate. (R)-2,3-Dihydroxy-3-methylbutanoate + NADP+ <=> (S)-2-Acetolactate + NADPH + H+ (R04439, EC 1.1.1.86). Catalysed by ketol-acid reductoisomerase: BLM14_05180.
- (R)-2,3-Dihydroxy-3-methylbutanoate => 3-Methyl-2-oxobutanoic acid. (R)-2,3-Dihydroxy-3-methylbutanoate <=> 3-Methyl-2-oxobutanoic acid + H2O (R04441, EC 4.2.1.9). Catalysed by dihydroxy-acid dehydratase: BLM14_15330, BLM14_17800.
- Pantetheine => Pantetheine 4'-phosphate. ATP + Pantetheine <=> ADP + Pantetheine 4'-phosphate (R02971, EC 2.7.1.33). Catalysed by type I pantothenate kinase: BLM14_18775.
- N-((R)-Pantothenoyl)-L-cysteine => (R)-4'-Phosphopantothenoyl-L-cysteine. ATP + N-((R)-Pantothenoyl)-L-cysteine <=> ADP + (R)-4'-Phosphopantothenoyl-L-cysteine (R04391, EC 2.7.1.33). Catalysed by type I pantothenate kinase: BLM14_18775.

## Modules complete in this genome
- Valine/isoleucine biosynthesis, pyruvate => valine / 2-oxobutanoate => isoleucine (M00019)
- Pyrimidine degradation, uracil => beta-alanine, thymine => 3-aminoisobutanoate (M00046)
- Pantothenate biosynthesis, valine/L-aspartate => pantothenate (M00119)
- Coenzyme A biosynthesis, pantothenate => CoA (M00120)
